Organism: Punica granatum
Source: MapMan bin assignment (PLAZA 5.0)

Genes assigned to this bin (2):
- PGR083G1239
- PGR119G1001

MapMan bin: Phytohormone action > abscisic acid > transport > abscisic acid transporter (AIT)
Identifier: 11.1.4.1
Parent bin: Phytohormone action > abscisic acid > transport
